Arginine and proline metabolism in Bacteroides ovatus ERR2230063
Subsystem of AGORA2 Bacteroides ovatus ERR2230063, a genome-scale metabolic model of Bacteroides ovatus ERR2230063, version 2.01. It holds 21 reactions and 19 genes.

1. 5-deoxyadenosine nuclosidase (5DOAN)
   5-Deoxyadenosine + H2O -> 5-deoxyribose + Adenine  (cytosol)

2. acetylglutamate kinase (ACGK), EC 2.7.2.8
   N-acetyl-L-glutamate(2-) + ATP -> N-acetyl-L-gamma-glutamyl phosphate(3-) + ADP  (cytosol)
   Genes: ERR2230063.contigs.RAST.CDS.5444

3. N-acetylornithine carbamoyltransferase (ACOCT), EC 2.1.3.9
   N(2)-acetyl-L-ornithine + Carbamoyl phosphate -> N-Acetyl-L-citrulline + phosphate  (cytosol)
   Genes: ERR2230063.contigs.RAST.CDS.4754

4. acetylornithine transaminase (ACOTA), EC 2.6.1.11
   N(2)-acetyl-L-ornithine + 2-Oxoglutarate <-> 2-acetamido-5-oxopentanoate + L-glutamate  (cytosol)
   Genes: ERR2230063.contigs.RAST.CDS.4650

5. glutamate 5-kinase (GLU5K), EC 2.7.2.11
   ATP + L-glutamate -> ADP + L-Glutamate 5-phosphate  (cytosol)
   Genes: ERR2230063.contigs.RAST.CDS.4699

6. Glutamate-5-semialdehyde dehydrogenase, reversible (G5SDr), EC 1.2.1.41
   L-Glutamate 5-phosphate + H+ + NADPH <-> L-Glutamate 5-semialdehyde + NADP+ + phosphate  (cytosol)
   Genes: ERR2230063.contigs.RAST.CDS.4753

7. Adenosylmethionine Decarboxylase (ADMDC), EC 4.1.1.50
   S-Adenosyl-L-methionine + H+ -> S-Adenosylmethioninamine + CO2  (cytosol)
   Genes: ERR2230063.contigs.RAST.CDS.2540

8. amidase (AMID), EC 3.5.1.4
   4-Guanidinobutanamide + H2O -> 4-Guanidinobutanoate + Ammonium  (cytosol)
   Genes: ERR2230063.contigs.RAST.CDS.1878

9. amidase (AMID2), EC 3.5.1.4
   H2O + 2-Phenylacetamide -> Ammonium + phenylacetate  (cytosol)
   Genes: ERR2230063.contigs.RAST.CDS.1878

10. amidase (AMID4), EC 3.5.1.4
   Acetamide + H2O -> Acetate + Ammonium  (cytosol)
   Genes: ERR2230063.contigs.RAST.CDS.1878

11. amidase (AMID5), EC 3.5.1.4
   Acrylamide + H2O -> acrylate + Ammonium  (cytosol)
   Genes: ERR2230063.contigs.RAST.CDS.1878

12. arginine decarboxylase (ARGDC), EC 4.1.1.19
   L-arginine + H+ -> agmatinium(2+) + CO2  (cytosol)
   Genes: ERR2230063.contigs.RAST.CDS.5443

13. Agmantine deiminase (AGMD), EC 3.5.3.12
   agmatinium(2+) + H2O -> N-Carbamoylputrescine + Ammonium  (cytosol)
   Genes: ERR2230063.contigs.RAST.CDS.1879

14. agmatinase (AGMT), EC 3.5.3.11
   agmatinium(2+) + H2O -> Putrescine + Urea  (cytosol)

15. L-Erythro-4-Hydroxyglutamate:2-Oxoglutarate Aminotransferase (EHGLAT), EC 2.6.1.1
   2-Oxoglutarate + erythro-4-hydroxy-L-glutamate(1-) -> 4-hydroxy-2-oxoglutarate(2-) + L-glutamate  (cytosol)
   Genes: ERR2230063.contigs.RAST.CDS.4511 or ERR2230063.contigs.RAST.CDS.1115 or ERR2230063.contigs.RAST.CDS.2853 or ERR2230063.contigs.RAST.CDS.2825 or ERR2230063.contigs.RAST.CDS.3079

16. 2-dehydro-3-deoxy-phosphogluconate aldolase (DDPGA), EC 4.1.2.14
   4-hydroxy-2-oxoglutarate(2-) <-> glyoxylate + Pyruvate  (cytosol)
   Genes: ERR2230063.contigs.RAST.CDS.2982 and ERR2230063.contigs.RAST.CDS.2982

17. methylthioadenosine nucleosidase (MTAN), EC 3.2.2.16
   5-Methylthioadenosine + H2O -> 5-Methylthio-D-ribose + Adenine  (cytosol)
   Genes: ERR2230063.contigs.RAST.CDS.4290 and ERR2230063.contigs.RAST.CDS.4290

18. L-ProlineNADP+ 5-oxidoreductase (P5CRyr), EC 1.5.1.2
   NADP+ + L-proline <-> 1-Pyrroline-5-carboxylate + 2 H+ + NADPH  (cytosol)
   Genes: ERR2230063.contigs.RAST.CDS.4651 or ERR2230063.contigs.RAST.CDS.1563

19. L-ProlineNAD+ 5-Oxidoreductase (PRO1x), EC 1.5.1.2, 1.5.99.8
   NAD+ + L-proline -> 1-Pyrroline-5-carboxylate + 2 H+ + NADH  (cytosol)
   Genes: ERR2230063.contigs.RAST.CDS.4651 or ERR2230063.contigs.RAST.CDS.1563

20. Spermidine acetyltransferase (SPMDAT1), EC 2.3.1.57
   Acetyl-CoA + Spermidine -> N(1)-acetylspermidinium(2+) + CoA + H+  (cytosol)
   Genes: ERR2230063.contigs.RAST.CDS.4509

21. Spermidine acetyltransferase (N8) (SPMDAT2), EC 2.3.1.57, 2.6.1.29
   Acetyl-CoA + Spermidine -> CoA + H+ + N(8)-acetylspermidinium(2+)  (cytosol)
   Genes: ERR2230063.contigs.RAST.CDS.4509